Lipoprotein biosynthesis (diacylglyceryl transfer) in Pseudoramibacter alactolyticus ATCC 23263

Class: Protein modification. Proteins placed by automatic annotation (unreviewed entries).

Member: phosphatidylglycerol--prolipoprotein diacylglyceryl transferase (EC 2.5.1.145). Genes: lgt (HMP0721_1097, E6MGG4)
  L-cysteinyl-[prolipoprotein] + a 1,2-diacyl-sn-glycero-3-phospho-(1'-sn-glycerol) = an S-1,2-diacyl-sn-glyceryl-L-cysteinyl-[prolipoprotein] + sn-glycerol 1-phosphate + H(+) [RHEA:56712]
